Pathway: N-Glycan biosynthesis - Aricia agestis (brown argus)
KEGG pathway aage00510
Organism: Aricia agestis (brown argus) (Eukaryotes > Animals > Insects > Lepidoptera)
Projected from a reference pathway through KEGG orthologs, so not all of it need apply to this organism.
Class: Metabolism > Glycan biosynthesis and metabolism

N-glycans or asparagine-linked glycans are major constituents of glycoproteins in eukaryotes. N-glycans are covalently attached to asparagine with the consensus sequence of Asn-X-Ser/Thr by an N-glycosidic bond, GlcNAc b1- Asn. Biosynthesis of N-glycans begins on the cytoplasmic face of the ER membrane with the transferase reaction of UDP-GlcNAc and the lipid-like precursor P-Dol (dolichol phosphate) to generate GlcNAc a1- PP-Dol. After sequential addition of monosaccharides by ALG glycosyltransferases, the N-glycan precursor is attached by the OST (oligosaccharyltransferase) complex to the polypeptide chain that is being synthesized and translocated through the ER membrane. The protein-bound N-glycan precursor is subsequently trimmed, extended, and modified in the ER and Golgi by a complex series of reactions catalyzed by membrane-bound glycosidases and glycosyltransferases. N-glycans thus synthesized are classified into three types: high-mannose type, complex type, and hybrid type. Defects in N-glycan biosynthesis lead to a variety of human diseases known as congenital disorders of glycosylation.

N-glycan precursor biosynthesis (module M00055, complete in this genome)
1) Dolichyl phosphate => N-Acetyl-D-glucosaminyldiphosphodolichol. UDP-N-acetyl-alpha-D-glucosamine + Dolichyl phosphate <=> UMP + N-Acetyl-D-glucosaminyldiphosphodolichol (R05969, EC 2.7.8.15). Catalysed by UDP-N-acetylglucosamine--dolichyl-phosphate N-acetylglucosaminephosphotransferase: Alg7 (121739853).
2) N-Acetyl-D-glucosaminyldiphosphodolichol => N,N'-Chitobiosyldiphosphodolichol. UDP-N-acetyl-D-glucosamine + N-Acetyl-D-glucosaminyldiphosphodolichol <=> UDP + N,N'-Chitobiosyldiphosphodolichol (R05970, EC 2.4.1.141). Catalysed by beta-1,4-N-acetylglucosaminyltransferase: Alg13 (121733558); beta-1,4-N-acetylglucosaminyltransferase: Alg14 (121732342).
3) N,N'-Chitobiosyldiphosphodolichol => (GlcNAc)2 (Man)1 (PP-Dol)1. GDP-D-mannose + N,N'-Chitobiosyldiphosphodolichol <=> GDP + G00003 (R05972, EC 2.4.1.142). Catalysed by beta-1,4-mannosyltransferase: Alg1 (121738717).
4) (GlcNAc)2 (Man)1 (PP-Dol)1 => (GlcNAc)2 (Man)2 (PP-Dol)1. GDP-D-mannose + G00003 <=> GDP + G00004 (R05973, EC 2.4.1.132). Catalysed by alpha-1,3/alpha-1,6-mannosyltransferase: Alg2 (121736123).
5) (GlcNAc)2 (Man)2 (PP-Dol)1 => (GlcNAc)2 (Man)3 (PP-Dol)1. GDP-D-mannose + G00004 <=> GDP + G00005 (R06238, EC 2.4.1.257). Catalysed by alpha-1,3/alpha-1,6-mannosyltransferase: Alg2.
6) (GlcNAc)2 (Man)3 (PP-Dol)1 => (GlcNAc)2 (Man)4 (PP-Dol)1. G00005 + GDP-D-mannose <=> G10526 + GDP (R06127, EC 2.4.1.131). Catalysed by alpha-1,2-mannosyltransferase: Alg11 (121725927).
7) (GlcNAc)2 (Man)4 (PP-Dol)1 => (GlcNAc)2 (Man)5 (PP-Dol)1. G10526 + GDP-D-mannose <=> G00006 + GDP (R06128, EC 2.4.1.131). Catalysed by alpha-1,2-mannosyltransferase: Alg11.
8) (GlcNAc)2 (Man)5 (PP-Dol)1 => (GlcNAc)2 (Man)6 (PP-Dol)1. Dolichyl phosphate D-mannose + G00006 <=> Dolichyl phosphate + G10595 (R06258, EC 2.4.1.258). Catalysed by alpha-1,3-mannosyltransferase: Alg3 (121729733).
9) (GlcNAc)2 (Man)6 (PP-Dol)1 => (GlcNAc)2 (Man)7 (PP-Dol)1. Dolichyl phosphate D-mannose + G10595 <=> Dolichyl phosphate + G10596 (R06259, EC 2.4.1.259). Catalysed by alpha-1,2-mannosyltransferase: Alg9 (121729709).
10) (GlcNAc)2 (Man)7 (PP-Dol)1 => (GlcNAc)2 (Man)8 (PP-Dol)1. Dolichyl phosphate D-mannose + G10596 <=> Dolichyl phosphate + G10597 (R06260, EC 2.4.1.260). Catalysed by alpha-1,6-mannosyltransferase: Alg12 (121725972).
11) (GlcNAc)2 (Man)8 (PP-Dol)1 => (GlcNAc)2 (Man)9 (PP-Dol)1. Dolichyl phosphate D-mannose + G10597 <=> Dolichyl phosphate + G00007 (R06261, EC 2.4.1.261). Catalysed by alpha-1,2-mannosyltransferase: Alg9.
12) From the substrate of step 1: Dolichyl phosphate => Dolichyl beta-D-glucosyl phosphate. UDP-glucose + Dolichyl phosphate <=> UDP + Dolichyl beta-D-glucosyl phosphate (R01005, EC 2.4.1.117). Catalysed by dolichyl-phosphate beta-glucosyltransferase: wol (121728807).
13) Dolichyl beta-D-glucosyl phosphate + (GlcNAc)2 (Man)9 (PP-Dol)1 => (Glc)1 (GlcNAc)2 (Man)9 (PP-Dol)1. Dolichyl D-glucosyl phosphate + G00007 <=> Dolichyl phosphate + G10598 (R06262, EC 2.4.1.267). Catalysed by alpha-1,3-glucosyltransferase: 121727985.
14) (Glc)1 (GlcNAc)2 (Man)9 (PP-Dol)1 => (Glc)2 (GlcNAc)2 (Man)9 (PP-Dol)1. Dolichyl D-glucosyl phosphate + G10598 <=> Dolichyl phosphate + G10599 (R06263, EC 2.4.1.265). Catalysed by alpha-1,3-glucosyltransferase: xit (121728901).
15) (Glc)2 (GlcNAc)2 (Man)9 (PP-Dol)1 => (Glc)3 (GlcNAc)2 (Man)9 (PP-Dol)1. Dolichyl D-glucosyl phosphate + G10599 <=> Dolichyl phosphate + G00008 (R06264, EC 2.4.1.256). Catalysed by alpha-1,2-glucosyltransferase: 121725576.

N-glycan precursor trimming (module M00073, complete in this genome)
1) (Glc)3 (GlcNAc)2 (Man)9 (Asn)1 => (Glc)2 (GlcNAc)2 (Man)9 (Asn)1. H2O + G00009 <=> beta-D-Glucose + G00171 (R05979, EC 3.2.1.106). Catalysed by mannosyl-oligosaccharide glucosidase: GCS1 (121725668).
2) (Glc)2 (GlcNAc)2 (Man)9 (Asn)1 => (Glc)1 (GlcNAc)2 (Man)9 (Asn)1. H2O + G00171 <=> D-Glucose + G00010 (R05980, EC 3.2.1.207). Catalysed by mannosyl-oligosaccharide alpha-1,3-glucosidase: GCS2alpha (121737944).
3) (Glc)1 (GlcNAc)2 (Man)9 (Asn)1 => (GlcNAc)2 (Man)9 (Asn)1. H2O + G00010 <=> D-Glucose + G00011 (R05981, EC 3.2.1.207). Catalysed by mannosyl-oligosaccharide alpha-1,3-glucosidase: GCS2alpha.
4) (GlcNAc)2 (Man)9 (Asn)1 => (GlcNAc)2 (Man)8 (Asn)1. H2O + G00011 <=> D-Mannose + G10694 (R06722, EC 3.2.1.209). Catalysed by endoplasmic reticulum Man9GlcNAc2 1,2-alpha-mannosidase: alpha-Man-Ib (121739501).
5) (GlcNAc)2 (Man)8 (Asn)1 => (GlcNAc)2 (Man)5 (Asn)1. G10694 + 3 H2O <=> G00012 + 3 D-Mannose (R12479, EC 3.2.1.113). Catalysed by mannosyl-oligosaccharide alpha-1,2-mannosidase: alpha-Man-Ia (121727175).

Further reactions
* (GlcNAc)3 (Man)5 (Asn)1 => (GlcNAc)3 (Man)3 (Asn)1. G00013 + 2 H2O <=> G00014 + 2 alpha-D-Mannose (R05984, EC 3.2.1.114). Catalysed by alpha-mannosidase II: alpha-Man-IIa (121726058).
* (GlcNAc)3 (Man)3 (Asn)1 => (GlcNAc)4 (Man)3 (Asn)1. UDP-N-acetyl-D-glucosamine + G00014 <=> UDP + G00015 (R05985, EC 2.4.1.143). Catalysed by alpha-1,6-mannosyl-glycoprotein beta-1,2-N-acetylglucosaminyltransferase: Mgat2 (121736486).
* (GlcNAc)4 (Man)3 (Asn)1 => (GlcNAc)5 (Man)3 (Asn)1. UDP-N-acetyl-D-glucosamine + G00015 <=> UDP + G00020 (R05987, EC 2.4.1.145). Catalysed by alpha-1,3-mannosylglycoprotein beta-1,4-N-acetylglucosaminyltransferase A/B: Mgat4a (121739013).
* (GlcNAc)4 (Man)3 (Asn)1 => Core fucose. GDP-L-fucose + G00015 <=> GDP + Core fucose (R05988, EC 2.4.1.68). Catalysed by glycoprotein 6-alpha-L-fucosyltransferase: FucT6 (121734657).
* (Glc)3 (GlcNAc)2 (Man)9 (PP-Dol)1 + Protein asparagine => Dolichyl diphosphate + (Glc)3 (GlcNAc)2 (Man)9 (Asn)1. Protein asparagine + G00008 <=> Dolichyl diphosphate + G00009 (R05976, EC 2.4.99.18). Catalysed by dolichyl-diphosphooligosaccharide---protein glycosyltransferase: Stt3B (121726218), Stt3A (121729397); dolichyl-diphosphooligosaccharide---protein glycosyltransferase subunit 1 (ribophorin I): 121730757; dolichyl-diphosphooligosaccharide---protein glycosyltransferase subunit 2 (ribophorin II): OstDelta (121730344); dolichyl-diphosphooligosaccharide---protein glycosyltransferase subunit DAD1/OST2: Dad1 (121737121); dolichyl-diphosphooligosaccharide---protein glycosyltransferase subunit DDOST/WBP1: Ost48 (121731489); dolichyl-diphosphooligosaccharide---protein glycosyltransferase subunit MAGT1/TUSC3: Ostgamma (121728652); oligosaccharyltransferase complex subunit OSTC: 121736634; transmembrane protein 258: kud (121740307).
* Dolichol => Dolichyl phosphate. CTP + Dolichol <=> CDP + Dolichyl phosphate (R01018, EC 2.7.1.108). Catalysed by dolichol kinase: Dolk (121734512).
* GDP-mannose + Dolichyl phosphate => Dolichyl phosphate D-mannose. GDP-mannose + Dolichyl phosphate <=> GDP + Dolichyl phosphate D-mannose (R01009, EC 2.4.1.83). Catalysed by dolichol-phosphate mannosyltransferase: Dpm1 (121730206).
* (GlcNAc)2 (Man)5 (Asn)1 => (GlcNAc)3 (Man)5 (Asn)1. UDP-N-acetyl-D-glucosamine + G00012 <=> UDP + G00013 (R05983, EC 2.4.1.101). Catalysed by alpha-1,3-mannosyl-glycoprotein beta-1,2-N-acetylglucosaminyltransferase: gly (121739827).
* Dolichyl diphosphate => Dolichyl phosphate. Dolichyl diphosphate + H2O <=> Dolichyl phosphate + Orthophosphate (R01004, EC 3.6.1.43). Catalysed by dolichyldiphosphatase: 121731535.
* Polyprenol => Dolichol. Dolichol + NADP+ <=> Polyprenol + NADPH + H+ (R12299, EC 1.3.1.94). Catalysed by 3-oxo-5-alpha-steroid 4-dehydrogenase 3 / polyprenol reductase: 121728653, 121728655, 121728656.
* ditrans,polycis-Polyprenal => Dolichal. Dolichal + NADP+ <=> ditrans,polycis-Polyprenal + NADPH + H+ (R13444, EC 1.3.1.94). Catalysed by 3-oxo-5-alpha-steroid 4-dehydrogenase 3 / polyprenol reductase: 121728653, 121728655, 121728656.

Interactions and regulation (reference wiring, genes placed by orthology)
* Key: -> activation, -| inhibition, => induced expression, =| repressed expression, --- binding, -+- dissociation, ..> indirect effect, -/- lost interaction, ... state change.
* alpha-Man-Ib is linked to alpha-Man-Ia (relation type not given)
* alpha-Man-Ia is linked to gly (relation type not given)

Modules complete in this genome
* N-glycan precursor biosynthesis (M00055)
* N-glycosylation by oligosaccharyltransferase (M00072)
* N-glycan precursor trimming (M00073)
